A KEGG organism pathway
Organism: Chlorocebus sabaeus (green monkey) (Eukaryotes > Animals > Mammals > Primates)
Derived from the reference map by orthology, which does not show that the pathway is active here.

Interactions and regulation (reference wiring, genes placed by orthology)
- HTT has lost its interaction with REST.
- The complex of REST + RCOR1 + SIN3A + HDAC1/HDAC2/103239354 [HDAC1_2] represses expression of BDNF.
- HTT has lost its interaction with the complex of CLTA group (CLTA, CLTB, CLTCL1, CLTC) + AP2A2 group (AP2A2, AP2A1, AP2B1, AP2M1, AP2S1, 103234926 [AP2S1]) + HIP1.
- HTT activates MAPK8/MAPK10/MAPK9.
- MAPK8/MAPK10/MAPK9 inhibits KIF5C group (KIF5C, KIF5B, KIF5A, KLC4, KLC2, KLC3, 103229927 [KLC]) by phosphorylation.
- HTT has lost its interaction with HIP1.
- The complex of HIP1 + IFT57 + CASP8 activates CASP3.
- The complex of CREB1 group (CREB1, CREB3, CREB3L4, CREB3L2, CREB3L3, CREB3L1, CREB5) + HTT + TAF4B/TAF4 has lost its interaction with PPARGC1A.
- PPARGC1A has lost its interaction with TFAM, NRF1, SOD1/103248206 [SOD1], SOD2 and GPX8 group (GPX8, GPX5, GPX6, GPX7, GPX1, GPX2, GPX3).
- HTT inhibits STX1A.
- STX1A inhibits CACNA1B.
- The complex of HTT + TP53 induces expression of BAX and BBC3.
- L-Glutamate activates GRM5, GRIN1/GRIN2B and GRIA1 group (GRIA1, GRIA2, GRIA3, GRIA4).
- GRM5 activates GNAQ.
- GNAQ activates PLCB3 group (PLCB3, PLCB2, PLCB4, PLCB1).
- PLCB3 group activates D-myo-Inositol 1,4,5-trisphosphate.
- D-myo-Inositol 1,4,5-trisphosphate activates ITPR1.
- DLG4 activates GRIN1/GRIN2B.
- Calcium cation activates TGM2.
- HTT activates ITPR1.
- HTT inhibits SDHA group (SDHA, SDHB, SDHC, SDHD, 103215235 [SDHA], 103216985 [SDHC], 103225005 [SDHC], 103240581 [SDHD]) and UQCRFS1 group (UQCRFS1, CYTB, CYC1, UQCRC1, UQCRC2, UQCRH, UQCRB, UQCRQ, UQCR10, UQCR11, 103218927 [QCR6]).
- HTT indirectly inhibits KCNJ10.
- The complex of ERN1 + TRAF2 activates MAP3K5.
- MAP3K5 activates MAP2K7.
- MAP2K7 activates MAPK8/MAPK10/MAPK9 by phosphorylation.
- HTT activates MAP3K10.
- HTT inhibits the complex of PSMA6 group (PSMA6, PSMA2, PSMA4, PSMA8, PSMA7, PSMA5, PSMA1, PSMA3, PSMB6, PSMB7, PSMB3, PSMB2, PSMB5, PSMB1, PSMB4) + PSMC2 group (PSMC2, PSMC1, PSMC4, PSMC6, PSMC3, PSMC5, PSMD2, PSMD1, PSMD3, PSMD9, PSMD12, PSMD11, PSMD6, PSMD7, PSMD13, PSMD4, PSMD14, PSMD8, ADRM1, SEM1, 103223878 [PSMD7]).
- MAP3K10 activates MAP2K7 by phosphorylation.
- 103219556 [CYC] group (103219556 [CYC], 103224843 [CYC], 103225665 [CYC], 103228018 [CYC], 103239827 [CYC], 103240990 [CYC], 103244190 [CYC]) activates CASP9.
- CASP9 activates CASP3.
- APAF1 activates CASP9.
- MTOR inhibits the complex of ULK1/ULK2 + ATG13 + RB1CC1 + ATG101 by phosphorylation.
- AMBRA1 activates BECN2/BECN1 by phosphorylation.
- HTT inhibits BECN2/BECN1.
- ATG2B/ATG2A binds WIPI1/WIPI2.
- RB1CC1 activates the complex of BECN2/BECN1 + PIK3R4 + NRBF2 + PIK3C3 + ATG14 by phosphorylation.
- The complex of BECN2/BECN1 + PIK3R4 + NRBF2 + PIK3C3 + ATG14 activates 1-Phosphatidyl-1D-myo-inositol 3-phosphate.
- 1-Phosphatidyl-1D-myo-inositol 3-phosphate activates WIPI1/WIPI2.

Genes
- SDHA (103215231): succinate dehydrogenase complex flavoprotein subunit [K00234; EC 1.3.5.1]
- 103215235: succinate dehydrogenase [ubiquinone] flavoprotein subunit [K00234; EC 1.3.5.1]
- SDHB (103225507): succinate dehydrogenase complex iron sulfur subunit [K00235; EC 1.3.5.1]
- 103216985: succinate dehydrogenase cytochrome b560 subunit [K00236]
- SDHC (103223678): succinate dehydrogenase complex subunit [K00236]
- 103225005: succinate dehydrogenase cytochrome b560 subunit [K00236]
- 103240581: succinate dehydrogenase [ubiquinone] cytochrome b small subunit [K00237]
- SDHD (103248461): succinate dehydrogenase complex subunit [K00237]
- UQCRFS1 (103234417): cytochrome b-c1 complex subunit Rieske [K00411; EC 7.1.1.8]
- CYTB (4097500): cytochrome b [K00412]
- CYC1 (103237609): cytochrome c1 [K00413]
- UQCRC1 (103227597): ubiquinol-cytochrome c reductase core protein I [K00414]
- UQCRC2 (103229564): ubiquinol-cytochrome c reductase core protein II [K00415]
- 103218927: cytochrome b-c1 complex subunit 6 [K00416]
- UQCRH (103224893): ubiquinol-cytochrome c reductase hinge protein [K00416]
- UQCRB (103237165): cytochrome b-c1 complex subunit 7 [K00417]
- UQCRQ (103244527): ubiquinol-cytochrome c reductase complex III subunit VII [K00418]
- UQCR10 (103223148): ubiquinol-cytochrome c reductase, complex III subunit X [K00419]
- UQCR11 (103233614): cytochrome b-c1 complex subunit 10 [K00420]
- GPX8 (103221463): glutathione peroxidase 8 (putative) [K00432; EC 1.11.1.9]
- GPX5 (103221912): glutathione peroxidase 5 [K00432; EC 1.11.1.9]
- GPX6 (103221913): glutathione peroxidase 6 [K00432; EC 1.11.1.9]
- GPX7 (103224807): glutathione peroxidase 7 [K00432; EC 1.11.1.9]
- GPX1 (103227628): glutathione peroxidase 1 [K00432; EC 1.11.1.9]
- GPX2 (103229177): glutathione peroxidase 2 [K00432; EC 1.11.1.9]
- GPX3 (103244806): glutathione peroxidase 3 [K00432; EC 1.11.1.9]
- PIK3C3 (103222505): phosphatidylinositol 3-kinase catalytic subunit type 3 [K00914; EC 2.7.1.137]
- APAF1 (103238923): apoptotic peptidase activating factor 1 [K02084]
- ATP8 (4097492): ATP synthase F0 subunit 8 [K02125]
- ATP6 (4097493): ATP synthase F0 subunit 6 [K02126]
- ATP5PB (103224226): ATP synthase, H+ transporting, mitochondrial Fo complex subunit B1 [K02127]
- 103214808: ATP synthase F(0) complex subunit C1 [K02128]
- ATP5MC3 (103217364): ATP synthase, H+ transporting, mitochondrial Fo complex subunit C3 (subunit 9) [K02128]
- 103233760: ATP synthase F(0) complex subunit C1 [K02128]
- ATP5MC2 (103238407): ATP synthase, H+ transporting, mitochondrial Fo complex subunit C2 (subunit 9) [K02128]
- ATP5MC1 (103243629): ATP synthase, H+ transporting, mitochondrial Fo complex subunit C1 (subunit 9) [K02128]
- ATP5PF (103217773): ATP synthase, H+ transporting, mitochondrial Fo complex subunit F6 [K02131]
- ATP5F1A (103222477): ATP synthase, H+ transporting, mitochondrial F1 complex, alpha subunit 1, cardiac muscle [K02132]
- ATP5F1B (103238538): ATP synthase, H+ transporting, mitochondrial F1 complex, beta polypeptide [K02133; EC 7.1.2.2]
- ATP5F1D (103233597): ATP synthase, H+ transporting, mitochondrial F1 complex, delta subunit [K02134]
- ATP5F1E (103243426): ATP synthase, H+ transporting, mitochondrial F1 complex, epsilon subunit [K02135]
- ATP5F1C (103237855): ATP synthase, H+ transporting, mitochondrial F1 complex, gamma polypeptide 1 [K02136]
- ATP5PO (103216644): ATP synthase, H+ transporting, mitochondrial F1 complex, O subunit [K02137]
- 103236222: ATP synthase subunit d [K02138]
- ATP5PD (103243059): ATP synthase, H+ transporting, mitochondrial Fo complex subunit [K02138]
- BAX (103235004): BCL2 associated X, apoptosis regulator [K02159]
- CASP3 (103236614): caspase 3 [K02187; EC 3.4.22.56]
- COX1 (4097490): cytochrome c oxidase subunit I [K02256; EC 7.1.1.9]
- COX2 (4097491): cytochrome c oxidase subunit II [K02261]
- COX3 (4097494): cytochrome c oxidase subunit III [K02262]
- COX4I1 (103233412): cytochrome c oxidase subunit 4 isoform 1 [K02263]
- COX4I2 (103248003): cytochrome c oxidase subunit 4I2 [K02263]
- COX5A (103245320): cytochrome c oxidase subunit 5A, mitochondrial [K02264]
- COX5B (103241089): cytochrome c oxidase subunit 5B [K02265]
- COX6A2 (103231423): cytochrome c oxidase subunit 6A2 [K02266]
- COX6A1 (103239250): cytochrome c oxidase subunit 6A1 [K02266]
- COX6B2 (103235309): cytochrome c oxidase subunit 6B2 [K02267]
- 103242353: uncharacterized protein LOC103242353 [K02267]
- COX6C (103237200): cytochrome c oxidase subunit 6C [K02268]
- COX7A2L (103220405): cytochrome c oxidase subunit 7A2 like [K02270]
- COX7A2 (103243885): cytochrome c oxidase subunit 7A2, mitochondrial [K02270]
- COX7B (103232235): cytochrome c oxidase subunit 7B, mitochondrial [K02271]
- COX7B2 (103246147): cytochrome c oxidase subunit 7B2, mitochondrial [K02271]
- 103231597: cytochrome c oxidase subunit 7C [K02272]
- COX8C (103229590): cytochrome c oxidase subunit 8C [K02273]
- PSMA1 (103239807): proteasome subunit alpha 1 [K02725; EC 3.4.25.1]
- PSMA2 (103226162): proteasome subunit alpha 2 [K02726; EC 3.4.25.1]
- PSMA3 (103229087): proteasome subunit alpha 3 [K02727; EC 3.4.25.1]
- PSMA4 (103245250): proteasome subunit alpha 4 [K02728; EC 3.4.25.1]
- PSMA5 (103224293): proteasome subunit alpha 5 [K02729; EC 3.4.25.1]
- PSMA6 (103228819): proteasome subunit alpha 6 [K02730; EC 3.4.25.1]
- PSMA8 (103222611): proteasome subunit alpha 8 [K02731; EC 3.4.25.1]
- PSMA7 (103243135): proteasome subunit alpha 7 [K02731; EC 3.4.25.1]
- PSMB1 (103240980): proteasome subunit beta 1 [K02732; EC 3.4.25.1]
- PSMB2 (103225129): proteasome subunit beta 2 [K02734; EC 3.4.25.1]
- PSMB3 (103243561): proteasome subunit beta 3 [K02735; EC 3.4.25.1]
- PSMB4 (103224033): proteasome subunit beta 4 [K02736; EC 3.4.25.1]
- PSMB5 (103231457): proteasome subunit beta 5 [K02737; EC 3.4.25.1]
- PSMB6 (103242203): proteasome subunit beta 6 [K02738; EC 3.4.25.1]
- PSMB7 (103239889): proteasome subunit beta 7 [K02739; EC 3.4.25.1]
- POLR2A (103242561): RNA polymerase II subunit [K03006; EC 2.7.7.6]
- POLR2L (103234512): RNA polymerase II subunit L [K03007]
- POLR2J (103246673): RNA polymerase II subunit J [K03008]
- POLR2K (103237210): RNA polymerase II subunit K [K03009]
- POLR2B (103235632): RNA polymerase II subunit [K03010; EC 2.7.7.6]
- POLR2C (103233063): RNA polymerase II subunit [K03011]
- POLR2D (103216869): RNA polymerase II subunit [K03012]
- POLR2E (103233592): RNA polymerase II subunit E [K03013]
- POLR2F (103223297): RNA polymerase II subunit F [K03014]
- POLR2G (103233885): RNA polymerase II subunit G [K03015]
- POLR2H (103221131): RNA polymerase II subunit H [K03016]
- POLR2I (103234557): RNA polymerase II subunit I [K03017]
- PSMD2 (103221134): proteasome 26S subunit, non-ATPase 2 [K03028]
- PSMD4 (103224043): proteasome 26S subunit, non-ATPase 4 [K03029]
- PSMD14 (103217175): proteasome 26S subunit, non-ATPase 14 [K03030]
- PSMD8 (103234629): proteasome 26S subunit, non-ATPase 8 [K03031]
- PSMD1 (103218332): proteasome 26S subunit, non-ATPase 1 [K03032]
- PSMD3 (103243526): proteasome 26S subunit, non-ATPase 3 [K03033]
- PSMD12 (103243162): proteasome 26S subunit, non-ATPase 12 [K03035]
- PSMD11 (103242697): proteasome 26S subunit, non-ATPase 11 [K03036]
- PSMD6 (103227837): proteasome 26S subunit, non-ATPase 6 [K03037]
- 103223878: 26S proteasome non-ATPase regulatory subunit 7-like [K03038]
- PSMD7 (103233205): proteasome 26S subunit, non-ATPase 7 [K03038]
- PSMD13 (103241732): proteasome 26S subunit, non-ATPase 13 [K03039]
- PSMC2 (103226684): proteasome 26S subunit, ATPase 2 [K03061]
- PSMC1 (103229536): proteasome 26S subunit, ATPase 1 [K03062]
- PSMC4 (103234690): proteasome 26S subunit, ATPase 4 [K03063]
- PSMC6 (103228995): proteasome 26S subunit, ATPase 6 [K03064]
- PSMC3 (103236098): proteasome 26S subunit, ATPase 3 [K03065]
- PSMC5 (103243218): proteasome 26S subunit, ATPase 5 [K03066]
- TBPL2 (103229900): TATA-box binding protein like 2 [K03120]
- TBPL1 (103240341): TATA-box binding protein like 1 [K03120]
- TBP (103241044): TATA-box binding protein [K03120]
- TAF4B (103222610): TATA-box binding protein associated factor 4b [K03129]
- TAF4 (103249020): TATA-box binding protein associated factor 4 [K03129]
- TRAF2 (103239600): TNF receptor associated factor 2 [K03173; EC 2.3.2.27]
- ND1 (4097488): NADH dehydrogenase subunit 1 [K03878; EC 7.1.1.2]
- ND2 (4097489): NADH dehydrogenase subunit 2 [K03879; EC 7.1.1.2]
- ND3 (4097495): NADH dehydrogenase subunit 3 [K03880; EC 7.1.1.2]
- ND4 (4097497): NADH dehydrogenase subunit 4 [K03881; EC 7.1.1.2]
- ND4L (4097496): NADH dehydrogenase subunit 4L [K03882; EC 7.1.1.2]
- ND5 (4097498): NADH dehydrogenase subunit 5 [K03883; EC 7.1.1.2]
- ND6 (4097499): NADH dehydrogenase subunit 6 [K03884; EC 7.1.1.2]
- NDUFS1 (103217702): NADH:ubiquinone oxidoreductase core subunit S1 [K03934; EC 7.1.1.2]
- NDUFS2 (103223688): NADH:ubiquinone oxidoreductase core subunit S2 [K03935; EC 7.1.1.2]
- NDUFS3 (103236018): NADH:ubiquinone oxidoreductase core subunit S3 [K03936; EC 7.1.1.2]
- NDUFS4 (103221350): NADH:ubiquinone oxidoreductase subunit S4 [K03937]
- 103228810: NADH dehydrogenase [ubiquinone] iron-sulfur protein 5 [K03938]
- 103236524: NADH dehydrogenase [ubiquinone] iron-sulfur protein 5-like [K03938]
- NDUFS6 (103214941): NADH:ubiquinone oxidoreductase subunit S6 [K03939]
- NDUFS7 (103233605): NADH:ubiquinone oxidoreductase core subunit S7 [K03940; EC 7.1.1.2]
- NDUFS8 (103215835): NADH:ubiquinone oxidoreductase core subunit S8 [K03941; EC 7.1.1.2]
- NDUFV1 (103216555): NADH:ubiquinone oxidoreductase core subunit V1 [K03942; EC 7.1.1.2]
- NDUFV2 (103222752): NADH:ubiquinone oxidoreductase core subunit V2 [K03943; EC 7.1.1.2]
- NDUFV3 (103219478): NADH:ubiquinone oxidoreductase subunit V3 [K03944]
- NDUFA1 (103247345): NADH:ubiquinone oxidoreductase subunit A1 [K03945]
- NDUFA2 (103244665): NADH:ubiquinone oxidoreductase subunit A2 [K03946]
- NDUFA3 (103235239): NADH:ubiquinone oxidoreductase subunit A3 [K03947]
- 103244309: NADH dehydrogenase [ubiquinone] 1 alpha subcomplex subunit 3 [K03947]
- COXFA4 (103226480): NDUFA4, mitochondrial complex associated [K03948]
- COXFA4L2 (103238561): NDUFA4, mitochondrial complex associated like 2 [K03948]
- 103244129: NADH dehydrogenase [ubiquinone] 1 alpha subcomplex subunit 4 [K03948]
- 103219870: uncharacterized LOC103219870 [K03949]
- NDUFA5 (103226813): NADH:ubiquinone oxidoreductase subunit A5 [K03949]
- NDUFA6 (103223414): NADH:ubiquinone oxidoreductase subunit A6 [K03950]
- 103225256: NADH dehydrogenase [ubiquinone] 1 alpha subcomplex subunit 6-like [K03950]
- NDUFA7 (103233836): NADH:ubiquinone oxidoreductase subunit A7 [K03951]
- NDUFA8 (103218895): NADH:ubiquinone oxidoreductase subunit A8 [K03952]
- NDUFA9 (103218424): NADH:ubiquinone oxidoreductase subunit A9 [K03953]
- NDUFA10 (103218204): NADH:ubiquinone oxidoreductase subunit A10 [K03954]
- NDUFAB1 (103229745): NADH:ubiquinone oxidoreductase subunit AB1 [K03955]
- NDUFA11 (103233757): NADH:ubiquinone oxidoreductase subunit A11 [K03956]
- NDUFB1 (103229567): NADH:ubiquinone oxidoreductase subunit B1 [K03957]
- NDUFB2 (103227023): NADH:ubiquinone oxidoreductase subunit B2 [K03958]
- NDUFB3 (103217629): NADH:ubiquinone oxidoreductase subunit B3 [K03959]
- 103228104: NADH dehydrogenase [ubiquinone] 1 beta subcomplex subunit 4-like [K03960]
- NDUFB4 (103228205): NADH:ubiquinone oxidoreductase subunit B4 [K03960]
- NDUFB5 (103221202): NADH:ubiquinone oxidoreductase subunit B5 [K03961]
- NDUFB6 (103219306): NADH:ubiquinone oxidoreductase subunit B6 [K03962]
- NDUFB7 (103234046): NADH:ubiquinone oxidoreductase subunit B7 [K03963]
- NDUFB8 (103216390): NADH:ubiquinone oxidoreductase subunit B8 [K03964]
- NDUFB9 (103237406): NADH:ubiquinone oxidoreductase subunit B9 [K03965]
- NDUFB10 (103226429): NADH:ubiquinone oxidoreductase subunit B10 [K03966]
- NDUFC1 (103236278): NADH:ubiquinone oxidoreductase subunit C1 [K03967]
- NDUFC2 (103248104): NADH:ubiquinone oxidoreductase subunit C2 [K03968]
- BDNF (103238537): brain derived neurotrophic factor [K04355]
- CASP8 (103217637): caspase 8 [K04398; EC 3.4.22.61]
- CASP9 (103225550): caspase 9 [K04399; EC 3.4.22.62]
- MAP3K10 (103234697): mitogen-activated protein kinase kinase kinase 10 [K04418; EC 2.7.11.25]
- MAP3K5 (103240310): mitogen-activated protein kinase kinase kinase 5 [K04426; EC 2.7.11.25]
- MAP2K7 (103233823): mitogen-activated protein kinase kinase 7 [K04431; EC 2.7.12.2]
- MAPK8 (103215844): mitogen-activated protein kinase 8 [K04440; EC 2.7.11.24]
- MAPK10 (103235918): mitogen-activated protein kinase 10 [K04440; EC 2.7.11.24]
- MAPK9 (103245120): mitogen-activated protein kinase 9 [K04440; EC 2.7.11.24]
- TP53 (103242323): tumor protein p53 [K04451]
- EP300 (103223371): E1A binding protein p300 [K04498; EC 2.3.1.48]
- CREBBP (103231770): CREB binding protein [K04498; EC 2.3.1.48]
- HTT (103246449): huntingtin [K04533]
- HIP1 (103246648): huntingtin interacting protein 1 [K04559]
- STX1A (103246629): syntaxin 1A [K04560]
- SOD2 (103240818): superoxide dismutase 2 [K04564; EC 1.15.1.1]
- SOD1 (103217172): superoxide dismutase 1 [K04565; EC 1.15.1.1]
- 103248206: superoxide dismutase [Cu-Zn] [K04565; EC 1.15.1.1]
- GRM5 (103248193): glutamate metabotropic receptor 5 [K04604]
- GNAQ (103219624): G protein subunit alpha q [K04634]
- IFT57 (103228371): intraflagellar transport 57 [K04638]
- CLTA (103219194): clathrin light chain A [K04644]
- CLTB (103245028): clathrin light chain B [K04645]
- CLTCL1 (103223009): clathrin heavy chain like 1 [K04646]
- CLTC (103242823): clathrin heavy chain [K04646]
- HAP1 (103243441): huntingtin associated protein 1 [K04647]
- DCTN1 (103220033): dynactin subunit 1 [K04648]
- SP1 (103238395): Sp1 transcription factor [K04684]
- CACNA1B (103239541): calcium voltage-gated channel subunit alpha1 [K04849]
- ITPR1 (103227941): inositol 1,4,5-trisphosphate receptor type 1 [K04958]
- KCNJ10 (103223738): potassium voltage-gated channel subfamily J member 10 [K05003]
- GRIA1 (103244826): glutamate ionotropic receptor AMPA type subunit 1 [K05197]
- GRIA2 (103236440): glutamate ionotropic receptor AMPA type subunit 2 [K05198]
- GRIA3 (103247371): glutamate ionotropic receptor AMPA type subunit 3 [K05199]
- GRIA4 (103248371): glutamate ionotropic receptor AMPA type subunit 4 [K05200]
- GRIN1 (103239575): glutamate ionotropic receptor NMDA type subunit 1 [K05208]
- GRIN2B (103218664): glutamate ionotropic receptor NMDA type subunit 2B [K05210]
- SLC1A2 (103237679): solute carrier family 1 member 2 [K05613]
- SLC1A3 (103215141): solute carrier family 1 member 3 [K05614]
- TGM2 (103246306): transglutaminase 2 [K05625; EC 2.3.2.13]
- PLCB3 (103233299): phospholipase [K05858; EC 3.1.4.11]
- PLCB2 (103245842): phospholipase [K05858; EC 3.1.4.11]
- PLCB4 (103246591): phospholipase [K05858; EC 3.1.4.11]
- PLCB1 (103246657): phospholipase [K05858; EC 3.1.4.11]
- VDAC1 (103244541): voltage dependent anion channel 1 [K05862]
- 103220507: ADP/ATP translocase 2-like [K05863]
- SLC25A31 (103236238): solute carrier family 25 member 31 [K05863]
- SLC25A4 (103236621): solute carrier family 25 member 4 [K05863]
- SLC25A5 (103247334): solute carrier family 25 member 5 [K05863]
- SLC25A6 (103247519): solute carrier family 25 member 6 [K05863]
- CREB1 (103217717): cAMP responsive element binding protein 1 [K05870]
- HDAC1 (103225192): histone deacetylase 1 [K06067; EC 3.5.1.98]
- 103239354: histone deacetylase 1-like [K06067; EC 3.5.1.98]
- HDAC2 (103240535): histone deacetylase 2 [K06067; EC 3.5.1.98]
- ADRM1 (103243081): adhesion regulating molecule 1 [K06691]
- PSMD9 (103239294): proteasome 26S subunit, non-ATPase 9 [K06693]
- PPARGC1A (103246278): PPARG coactivator 1 alpha [K07202]
- MTOR (103225615): mechanistic target of rapamycin [K07203; EC 2.7.11.1]
- TUBA3E (103216844): tubulin alpha 3e [K07374]
- TUBA4A (103217904): tubulin alpha 4a [K07374]
- TUBA8 (103222884): tubulin alpha 8 [K07374]
- TUBAL3 (103237818): tubulin alpha like 3 [K07374]
- TUBA1B (103238260): tubulin alpha 1b [K07374]
- TUBA1A (103238261): tubulin alpha 1a [K07374]
- 103238262: tubulin alpha-1C chain [K07374]
- 103247857: tubulin alpha-3 chain [K07374]
- TUBB (103221819): tubulin beta class I [K07375]
- TUBB2A (103222274): tubulin beta-2B chain-like [K07375]
- 103222280: tubulin beta-2B chain [K07375]
- TUBB6 (103222808): tubulin beta 6 class V [K07375]
- TUBB3 (103233496): tubulin beta-3 chain [K07375]
- 103233776: tubulin beta-4A chain-like [K07375]
- TUBB4A (103233777): tubulin beta-4A chain [K07375]
- 103239540: tubulin beta-8 chain [K07375]
- TUBB4B (103239564): tubulin beta 4B class IVb [K07375]
- TUBB1 (103243432): tubulin beta 1 class VI [K07375]
- ULK2 (103242520): unc-51 like autophagy activating kinase 2 [K08269; EC 2.7.11.1]
- ATG13 (103236386): autophagy related 13 [K08331]
- PIK3R4 (103241695): phosphoinositide-3-kinase regulatory subunit 4 [K08333; EC 2.7.11.1]
- BECN2 (103230857): beclin-2 [K08334]
- BECN1 (103243387): beclin 1 [K08334]
- PPARG (103228027): peroxisome proliferator activated receptor gamma [K08530]
- 103219556: cytochrome c-like [K08738]
- 103224843: cytochrome c-like [K08738]
- 103225665: cytochrome c-like [K08738]
- 103228018: cytochrome c-like [K08738]
- 103239827: cytochrome c [K08738]
- 103240990: cytochrome c-like [K08738]
- 103244190: cytochrome c-like [K08738]
- UCP1 (103236297): uncoupling protein 1 [K08769]
- ERN1 (103243204): endoplasmic reticulum to nucleus signaling 1 [K08852; EC 2.7.11.1, 3.1.26.-]
- CREB5 (103226299): cAMP responsive element binding protein 5 [K09047]
- CREB3 (103219209): cAMP responsive element binding protein 3 [K09048]
- CREB3L4 (103223942): cAMP responsive element binding protein 3 like 4 [K09048]
- CREB3L2 (103226974): cAMP responsive element binding protein 3 like 2 [K09048]
- CREB3L3 (103233716): cAMP responsive element binding protein 3 like 3 [K09048]
- CREB3L1 (103236571): cAMP responsive element binding protein 3 like 1 [K09048]
- REST (103235636): RE1 silencing transcription factor [K09222]
- PPIF (103215933): peptidylprolyl isomerase F [K09565; EC 5.2.1.8]
- BBC3 (103234932): BCL2 binding component 3 [K10132]
- KIF5C (103217064): kinesin family member 5C [K10396; EC 5.6.1.3]
- KIF5B (103238089): kinesin family member 5B [K10396; EC 5.6.1.3]
- KIF5A (103239501): kinesin family member 5A [K10396; EC 5.6.1.3]
- KLC4 (103221478): kinesin light chain 4 [K10407]
- KLC2 (103224193): kinesin light chain 2 [K10407]
- 103229927: kinesin light chain 1 [K10407]
- KLC3 (103234862): kinesin light chain 3 [K10407]
- DNAH5 (103215018): dynein axonemal heavy chain 5 [K10408]
- DNAH7 (103217562): dynein axonemal heavy chain 7 [K10408]
- DNAH6 (103219964): dynein axonemal heavy chain 6 [K10408]
- DNAH8 (103221558): dynein axonemal heavy chain 8 [K10408]
- DNAH11 (103226396): dynein axonemal heavy chain 11 [K10408]
- DNAH1 (103227730): dynein axonemal heavy chain 1 [K10408]
- DNAH12 (103227792): dynein axonemal heavy chain 12 [K10408]
- DNAH3 (103229471): dynein axonemal heavy chain 3 [K10408]
- DNAH14 (103230008): dynein axonemal heavy chain 14 [K10408]
- DNAH10 (103239344): dynein axonemal heavy chain 10 [K10408]
- DNAH9 (103242398): dynein axonemal heavy chain 9 [K10408]
- DNAH2 (103242564): dynein axonemal heavy chain 2 [K10408]
- DNAH17 (103243660): dynein axonemal heavy chain 17 [K10408]
- DNAI1 (103219265): dynein axonemal intermediate chain 1 [K10409]
- DNALI1 (103225093): dynein axonemal light intermediate chain 1 [K10410]
- DNAL1 (103229310): dynein axonemal light chain 1 [K10411]
- DNAL4 (103223328): dynein axonemal light chain 4 [K10412]
- DCTN2 (103238574): dynactin subunit 2 [K10424]
- DCTN3 (103219258): dynactin subunit 3 [K10425]
- 103237427: dynactin subunit 4-like [K10426]
- DCTN4 (103244802): dynactin subunit 4 [K10426]
- DCTN5 (103229803): dynactin subunit 5 [K10427]
- DCTN6 (103215570): dynactin subunit 6 [K10428]
- SEM1 (103226516): SEM1, 26S proteasome complex subunit [K10881]
- DNAI2 (103243095): dynein axonemal intermediate chain 2 [K11143]
- NDUFB11 (103231882): NADH:ubiquinone oxidoreductase subunit B11 [K11351]
- NDUFA12 (103238888): NADH:ubiquinone oxidoreductase subunit A12 [K11352]
- NDUFA13 (103234228): NADH:ubiquinone oxidoreductase subunit A13 [K11353]
- SIN3A (103245299): SIN3 transcription regulator family member A [K11644]
- AP2A2 (103235185): adaptor related protein complex 2 alpha 2 subunit [K11824]
- AP2A1 (103235543): adaptor related protein complex 2 alpha 1 subunit [K11824]
- AP2B1 (103242741): adaptor related protein complex 2 beta 1 subunit [K11825]
- AP2M1 (103221144): adaptor related protein complex 2 mu 1 subunit [K11826]
- 103234926: AP-2 complex subunit sigma-like [K11827]
- AP2S1 (103235522): adaptor related protein complex 2 sigma 1 subunit [K11827]
- DLG4 (103242276): discs large MAGUK scaffold protein 4 [K11828]
- RCOR1 (103229742): REST corepressor 1 [K11829]
- TFAM (103216165): transcription factor A, mitochondrial [K11830]
- NRF1 (103226884): nuclear respiratory factor 1 [K11831]
- VDAC2 (103215964): voltage dependent anion channel 2 [K15040]
- VDAC3 (103215691): voltage dependent anion channel 3 [K15041]
- ACTR1A (103216438): ARP1 actin-related protein 1 homolog A, centractin alpha [K16575]
- ACTR1B (103241091): ARP1 actin-related protein 1 homolog B, centractin beta [K16575]
- ACTR10 (103229088): actin-related protein 10 homolog [K16576]
- RB1CC1 (103236790): RB1 inducible coiled-coil 1 [K17589]
- ATG14 (103229035): autophagy related 14 [K17889]
- ATG2B (103229646): autophagy related 2B [K17906]
- ATG2A (103232842): autophagy related 2A [K17906]
- WIPI1 (103243149): WD repeat domain, phosphoinositide interacting 1 [K17908]
- WIPI2 (103246841): WD repeat domain, phosphoinositide interacting 2 [K17908]
- AMBRA1 (103236448): autophagy and beclin 1 regulator 1 [K17985]
- ATG101 (103238337): autophagy related 101 [K19730]
- NRBF2 (103216125): nuclear receptor binding factor 2 [K21246]
- ULK1 (103239428): unc-51 like autophagy activating kinase 1 [K21357; EC 2.7.11.1]

The pathway described above: Huntington disease - Chlorocebus sabaeus (green monkey)
KEGG pathway csab05016
Class: Human Diseases > Neurodegenerative disease

Huntington disease (HD) is an autosomal-dominant neurodegenerative disorder that primarily affects medium spiny striatal neurons (MSN). The symptoms are choreiform, involuntary movements, personality changes and dementia. HD is caused by a CAG repeat expansion in the IT15 gene, which results in a long stretch of polyglutamine (polyQ) close to the amino-terminus of the HD protein huntingtin (Htt). Mutant Htt (mHtt) has effects both in the cytoplasm and in the nucleus. Full-length huntingtin is cleaved by proteases in the cytoplasm, leading to the formation of cytoplasmic and neuritic aggregates. mHtt also alters vesicular transport and recycling, causes cytosolic and mitochondrial Ca2+  overload, triggers endoplasmic reticulum stress through proteasomal dysfunction, and impairs autophagy function, increasing neuronal death susceptibility. N-terminal fragments containing the polyQ strech translocate to the nucleus where they impair transcription and induce neuronal death.
